Organism: Triticum aestivum

Inferred computationally, by protein orthology, from the curated rice pathway; names of forms and residue numbers follow that pathway's proteins.

Steps in order:

Step 1: Formation of Okazaki fragments
Reaction: Processive complex => Processive complex:Okazaki fragment
Location: nucleoplasm
Catalyst: DNA polymerase delta tetramer, DNA-directed DNA polymerase activity (EC 2.7.7.7)
Where:
  Processive complex = complex of DNA polymerase delta tetramer, RNA primer:DNA primer:origin duplex:PCNA homotrimer
  DNA polymerase delta tetramer = complex of Homologues of POLD1, Homologues of POLD2, Homologues of POLD3, Homologues of POLD4
  Homologues of POLD1 = any of TraesCS4A02G220100, LOC123096285
  Homologues of POLD2 = any of LOC123105753, LOC123098837, LOC123093569
  Homologues of POLD3 = any of LOC123060609, LOC123069162
  Homologues of POLD4 = any of LOC123112740, TraesCS5A02G306800, TraesCS5D02G313800
  RNA primer:DNA primer:origin duplex:PCNA homotrimer = complex of RNA primer:origin duplex:DNA primer, PCNA homotrimer
  RNA primer:origin duplex:DNA primer = complex of DNA primer, RNA primer:origin duplex:DNA polymerase alpha:primase complex
  RNA primer:origin duplex:DNA polymerase alpha:primase complex = complex of RNA primer, origin of replication, DNA polymerase alpha:primase
  DNA polymerase alpha:primase = complex of Homologues of POLA1, Homologues of POLA2, Homologues of POLA3, Ghost homologue of POLA4
  Homologues of POLA1 = any of TraesCS3D02G373200, LOC123062734, LOC123071555, TraesCS3B02G412700, LOC123079889
  Homologues of POLA2 = any of LOC123160252, LOC123167329, LOC123148975
  Homologues of POLA3 = any of LOC123189051, TraesCS2B02G300400, TraesCS2D02G282000
  PCNA homotrimer = complex of 3 Homologues of PCNA
  Homologues of PCNA = any of LOC123139393, LOC123053869, LOC123146016, LOC123128871
  Processive complex:Okazaki fragment = complex of Processive complex, Okazaki fragment
Follows, from another pathway: Formation of Processive complex
Leads to: step 2

Step 2: Formation of Flap intermediate
Reaction: Processive complex:Okazaki fragment => Processive complex:Okazaki fragment:Flap
Location: nucleoplasm
Where:
  Processive complex:Okazaki fragment:Flap = complex of Processive complex:Okazaki fragment, Flap
Leads to: step 3

Step 3: Binding of RPA to the Flap
Reaction: RPA-C + Processive complex:Okazaki fragment:Flap => Processive complex:Okazaki fragment:Flap:RPA heterotrimer
Location: nucleoplasm
Where:
  RPA-C = complex of Ghost homologue of RPA3, Homologues of RPA1C, Homologues of RPA2C
  Homologues of RPA1C = any of TraesCSU02G005900, LOC123111083, LOC123190781, TraesCS1B02G040800, LOC123186983, LOC123180384, LOC123038775
  Homologues of RPA2C = any of TraesCS7A02G432800, TraesCS7B02G333100, LOC123166553
  Processive complex:Okazaki fragment:Flap:RPA heterotrimer = complex of Processive complex:Okazaki fragment:Flap, RPA-C

Members (35): LOC123038775, LOC123053869, LOC123060609, LOC123062734, LOC123069162, LOC123071555, LOC123079889, LOC123093569, LOC123096285, LOC123098837, LOC123105753, LOC123111083, LOC123112740, LOC123128871, LOC123139393, LOC123146016, LOC123148975, LOC123160252, LOC123166553, LOC123167329, LOC123180384, LOC123186983, LOC123189051, LOC123190781, TraesCS1B02G040800, TraesCS2B02G300400, TraesCS2D02G282000, TraesCS3B02G412700, TraesCS3D02G373200, TraesCS4A02G220100, TraesCS5A02G306800, TraesCS5D02G313800, TraesCS7A02G432800, TraesCS7B02G333100, TraesCSU02G005900

These steps make up the pathway: Lagging strand synthesis
Plant Reactome R-TAE-9675885

Parent pathway: DNA strand Elongation